Organism: Nocardia nova SH22a. Proteins placed by automatic annotation (unreviewed entries).

Member: enoyl-[acyl-carrier-protein] reductase (NADH) (EC 1.3.1.9). Genes: inhA (NONO_c41270, W5TNW2)
  a 2,3-saturated acyl-CoA + NAD(+) = a (2E)-enoyl-CoA + NADH + H(+) [RHEA:18177]
  a 2,3-saturated acyl-[ACP] + NAD(+) = a (2E)-enoyl-[ACP] + NADH + H(+) [RHEA:10240]
Other members. Genes: NONO_c10800 (W5T9M1), NONO_c10810 (W5TA95), kasA2 (NONO_c13390, W5TAB2), kasA1 (NONO_c06540, W5TDZ9), kasA3 (NONO_c20820, W5TI53), kasA4 (NONO_c39590, W5TIB7), kasA5 (NONO_c40520, W5TNM2)

Pathway: mycolic acid biosynthesis (lipid metabolism) in Nocardia nova SH22a.
